2591848.3 (emmamglass/ProbioticsAndWomensHealth): Streptomycin biosynthesis
Organism: Tsukamurella sputi
9 reactions and 19 genes.
The model file names no subsystems; reactions are grouped by the subsystem or pathway that their identifiers have in BiGG, VMH, KEGG or MetaCyc, so a group may be only a fragment of its pathway.
Identifiers like tsm:ASU32_13470 are KEGG genes, often of other species, which seem to stand in for this genome's matching genes.

1. ATP:streptomycin 6-phosphotransferase, EC 2.7.1.72
   Streptomycin + ATP ⇌ Streptomycin 6-phosphate + ADP + H+  (cytosol)
   Genes: tsm:ASU32_13470 or tsm:ASU32_17750

2. Hexokinase, EC 2.7.1.1, 2.7.1.2
   D-Glucose + ATP ⇌ D-glucose-6-phosphate + ADP + H+  (cytosol)
   Genes: tsm:ASU32_14710 or myl:C3E77_01360 or rav:AAT18_15485 or tsm:ASU32_06360

3. Dttp:Alpha-D-Glucose-1-Phosphate Thymidylyltransferase, EC 2.7.7.24
   Glucose-1-phosphate + TTP ⇌ PPi + dTDPglucose  (cytosol)
   Genes: xyl:ET495_09035 or tsm:ASU32_21530

4. Dtdp-Glucose 4,6-Dehydratase, EC 4.2.1.46
   dTDPglucose → H2O + dTDP-4-oxo-6-deoxy-D-glucose  (cytosol)
   Genes: tsm:ASU32_21550

5. dTDP-4-dehydro-6-deoxy-D-glucose 3,5-epimerase, EC 5.1.3.13
   dTDP-4-oxo-6-deoxy-D-glucose ⇌ dTDP-4-oxo-L-rhamnose  (cytosol)
   Genes: tsm:ASU32_21525 or tsm:ASU32_00745

6. Dtdp-4-Dehydrorhamnose Reductase, EC 1.1.1.133
   NADPH + H+ + dTDP-4-oxo-L-rhamnose ⇌ dTDP-rhamnose + NADP  (cytosol)
   Genes: samy:DB32_000992 or tsm:ASU32_17770

7. 1D-myo-inositol-3-phosphate lyase (isomerizing), EC 5.5.1.4
   6-O-phosphonato-alpha-D-glucopyranose → Inositol 3-phosphate  (cytosol)
   Genes: tsm:ASU32_23770

8. Myo-Inositol-1(Or 4)-Monophosphatase, EC 3.1.3.25
   Inositol 3-phosphate + H2O → Phosphate + L-Inositol  (cytosol)
   Genes: tsm:ASU32_10095 or tsm:ASU32_11080

9. myo-Inositol:NAD+ 2-oxidoreductase, EC 1.1.1.18
   NAD + L-Inositol ⇌ 2-Inosose + NADH + H+  (cytosol)
   Genes: tsm:ASU32_16020 or leif:HF024_07880 or tsm:ASU32_15955